Carbohydrate-active enzymes of one genome, by CAZy family (locus or protein name [GenBank protein]).
Glycoside Hydrolases (GH) in 41 proteins; GlycosylTransferases (GT) in 41 proteins; Carbohydrate Esterases (CE) in 3 proteins; Auxiliary Activitys (AA) in 3 proteins; Carbohydrate-Binding Modules (CBM) in 8 proteins

GH1 (4): FS596_18385 [UJD81565.1]; FS596_15170 [UJD80975.1]; FS596_02515 [UJD78640.1]; FS596_15195 [UJD80980.1]
GH2 (1): FS596_04560 [UJD79010.1]
GH3 (2): FS596_09465 (NagZ) [UJD79915.1]; FS596_06375 (BglX) [UJD79341.1]
GH4 (3): FS596_11795 [UJD80345.1]; FS596_03195 [UJD78764.1]; FS596_22055 [UJD82249.1]
GH8 (1): FS596_00570 (BcsZ) [UJD78301.1]
GH13 (2): FS596_02110 (TreC) [UJD78568.1]; FS596_11805 [UJD80347.1]
GH18 (1): FS596_05640 [UJD79210.1]
GH20 (2): FS596_05685 [UJD79218.1]; FS596_02125 [UJD78571.1]
GH23 (6): FS596_10115 [UJD80038.1]; FS596_19810 [UJD81831.1]; FS596_03045 (SltY) [UJD82559.1]; FS596_17565 (MltF) [UJD81416.1]; FS596_19360 (MltC) [UJD81746.1]; FS596_20180 [UJD81904.1]
GH23+CBM50+CBM50 (1): FS596_04255 (MltD) [UJD78954.1]
GH24 (4): FS596_10480 [UJD80100.1]; FS596_08985 [UJD82620.1]; FS596_04055 [UJD78923.1]; FS596_20480 [UJD81963.1]
GH31 (1): FS596_17365 [UJD81376.1]
GH32 (2): FS596_09855 [UJD79989.1]; FS596_20110 [UJD81890.1]
GH36 (1): FS596_13585 [UJD80674.1]
GH43 (1): FS596_19210 [UJD81716.1]
GH43+CBM91 (1): FS596_17340 [UJD81371.1]
GH73 (1): FS596_14345 (FlgJ) [UJD80823.1]
GH77 (1): FS596_22260 (MalQ) [UJD82290.1]
GH102 (1): FS596_18240 (MltA) [UJD81540.1]
GH103 (2): FS596_03855 (MltB) [UJD78890.1]; FS596_13165 [UJD80599.1]
GH186 (1): FS596_09215 (MdoG) [UJD82623.1]
GHnc (1): FS596_09400 (MltG) [UJD79902.1]
GT2 (13): FS596_04195 [UJD78943.1]; FS596_07545 [UJD82604.1]; FS596_14060 [UJD80768.1]; FS596_07580 [UJD79567.1]; FS596_13820 [UJD80721.1]; FS596_22995 [UJD82424.1]; FS596_09220 (MdoH) [UJD79867.1]; FS596_10235 (ArnC) [UJD80057.1]; FS596_04540 [UJD79007.1]; FS596_14050 [UJD80766.1]; FS596_07595 [UJD79570.1]; FS596_00560 (BcsA) [UJD78299.1]; FS596_07575 [UJD79566.1]
GT4 (5): FS596_22975 [UJD82420.1]; FS596_22945 [UJD82414.1]; FS596_07645 [UJD79579.1]; FS596_22980 [UJD82421.1]; FS596_14055 [UJD80767.1]
GT9 (6): FS596_22960 [UJD82417.1]; FS596_22940 (RfaC) [UJD82413.1]; FS596_22970 (RfaQ) [UJD82419.1]; FS596_22935 (RfaF) [UJD82412.1]; FS596_22985 [UJD82422.1]; FS596_00435 (RfaQ) [UJD78276.1]
GT19 (1): FS596_18075 (LpxB) [UJD81508.1]
GT20 (1): FS596_02630 (fragment) [UJD78662.1]
GT26 (1): FS596_00675 (RffM) [UJD78322.1]
GT28 (1): FS596_03470 (MurG) [UJD78816.1]
GT30 (1): FS596_22990 [UJD82423.1]
GT35 (1): FS596_22265 (MalP) [UJD82291.1]
GT51 (3): FS596_22155 (MrcA) [UJD82269.1]; FS596_20860 (MtgA) [UJD82028.1]; FS596_18970 (MrcB) [UJD81673.1]
GT56 (1): FS596_00665 [UJD78320.1]
GT81 (1): FS596_11475 [UJD80287.1]
GT83 (1): FS596_10250 (ArnT) [UJD80060.1]
GT119 (2): FS596_03465 (FtsW) [UJD78815.1]; FS596_05485 (MrdB) [UJD79186.1]
GT120 (1): FS596_00670 (WzyE) [UJD78321.1]
GT121 (2): FS596_22950 [UJD82415.1]; FS596_00440 [UJD78277.1]
CE4 (1): FS596_08630 (PuuE) [UJD79761.1]
CE9 (1): FS596_05655 (NagA) [UJD79213.1]
CE11 (1): FS596_03500 (LpxC) [UJD78822.1]
AA10 (3): FS596_11985 [UJD80379.1]; FS596_12385 [UJD80455.1]; FS596_16905 [UJD81290.1]
CBM34+GH13 (1): FS596_04800 (MalZ) [UJD79054.1]
CBM50 (4): FS596_03840 (NlpD) [UJD78887.1]; FS596_13955 (LysM) [UJD80748.1]; FS596_13260 (MepM) [UJD80616.1]; FS596_18580 [UJD81603.1]
CBM50+CBM50 (1): FS596_01575 (AmiB) [UJD78470.1]

Together, these records describe Serratia rubidaea H469.